Organism: Pigmentiphaga aceris. Proteins placed by automatic annotation (unreviewed entries).

Sub-pathway: CDP-diacylglycerol from sn-glycerol 3-phosphate
Step 3 of 3: phosphatidate cytidylyltransferase (EC 2.7.7.41). Genes: FXN63_10760 (A0A5C0AWW9)
  a 1,2-diacyl-sn-glycero-3-phosphate + CTP + H(+) = a CDP-1,2-diacyl-sn-glycerol + diphosphate [RHEA:16229]

Pathway: CDP-diacylglycerol biosynthesis (phospholipid metabolism) in Pigmentiphaga aceris.
